# RNA processing > organelle machinery > post-transcriptional gene expression regulation > mitochondrial transcript stability factor (MTSF1)

Organism: Lotus japonicus
Source: MapMan bin assignment (PLAZA 5.0)

Genes assigned to this bin (1):
- LjContig00222g0017157

Identifier: 16.11.5.7
Parent bin: RNA processing > organelle machinery > post-transcriptional gene expression regulation
